Solute transport (part 2 of 2)
Brassica oleracea, MapMan bin assignment (PLAZA 5.0)

Identifier: 24
Child terms with annotated genes: Solute transport > primary active transport (295); Solute transport > carrier-mediated transport (1347); Solute transport > channels (295); Solute transport > porins (26)

Solute transport > carrier-mediated transport, continued:
BolC5t31728H, BolC5t31737H, BolC5t31781H, BolC5t31804H, BolC5t31831H, BolC5t31832H, BolC5t31871H, BolC5t31917H, BolC5t31986H, BolC5t31989H, BolC5t31992H, BolC5t32003H, BolC5t32136H, BolC5t32314H, BolC5t32319H, BolC5t32370H, BolC5t32515H, BolC5t32590H, BolC5t32672H, BolC5t32907H, BolC5t32914H, BolC5t33048H, BolC5t33079H, BolC5t33098H, BolC5t33104H,
BolC5t33137H, BolC5t33197H, BolC5t33273H, BolC5t33281H, BolC5t33781H, BolC5t33792H, BolC5t33865H, BolC5t33932H, BolC5t33970H, BolC5t34033H, BolC5t34088H, BolC5t34125H, BolC5t34184H, BolC5t34239H, BolC5t34271H, BolC5t34289H, BolC5t34344H, BolC5t34442H, BolC5t34577H, BolC5t34587H, BolC5t34658H, BolC5t34678H, BolC5t34745H, BolC5t34790H, BolC5t34842H,
BolC5t34863H, BolC5t34864H, BolC5t34878H, BolC5t34985H, BolC5t34990H, BolC5t35041H, BolC5t35142H, BolC6t35179H, BolC6t35212H, BolC6t35223H, BolC6t35301H, BolC6t35329H, BolC6t35387H, BolC6t35396H, BolC6t35469H, BolC6t35548H, BolC6t35645H, BolC6t35714H, BolC6t35782H, BolC6t35832H, BolC6t35978H, BolC6t36139H, BolC6t36332H, BolC6t36343H, BolC6t36391H,
BolC6t36471H, BolC6t36535H, BolC6t36638H, BolC6t36817H, BolC6t36864H, BolC6t37053H, BolC6t37097H, BolC6t37098H, BolC6t37136H, BolC6t37141H, BolC6t37204H, BolC6t37350H, BolC6t37363H, BolC6t37378H, BolC6t37422H, BolC6t37535H, BolC6t37663H, BolC6t37746H, BolC6t37762H, BolC6t37764H, BolC6t38043H, BolC6t38071H, BolC6t38088H, BolC6t38090H, BolC6t38094H,
BolC6t38121H, BolC6t38138H, BolC6t38152H, BolC6t38225H, BolC6t38250H, BolC6t38325H, BolC6t38329H, BolC6t38381H, BolC6t38396H, BolC6t38428H, BolC6t38502H, BolC6t38511H, BolC6t38573H, BolC6t38617H, BolC6t38618H, BolC6t38619H, BolC6t38620H, BolC6t38621H, BolC6t38622H, BolC6t38623H, BolC6t38635H, BolC6t38697H, BolC6t38707H, BolC6t38738H, BolC6t38769H,
BolC6t38838H, BolC6t38853H, BolC6t38892H, BolC6t39011H, BolC6t39094H, BolC6t39095H, BolC6t39097H, BolC6t39141H, BolC6t39238H, BolC6t39270H, BolC6t39291H, BolC6t39312H, BolC6t39388H, BolC6t39436H, BolC6t39437H, BolC6t39440H, BolC6t39483H, BolC6t39490H, BolC6t39491H, BolC6t39562H, BolC6t39577H, BolC6t39579H, BolC6t39618H, BolC6t39648H, BolC6t39649H,
BolC6t39650H, BolC6t39677H, BolC6t39748H, BolC6t39775H, BolC6t39806H, BolC6t39819H, BolC6t39872H, BolC6t39953H, BolC6t39983H, BolC6t39986H, BolC6t39989H, BolC6t40046H, BolC6t40078H, BolC6t40088H, BolC6t40089H, BolC6t40090H, BolC6t40091H, BolC6t40092H, BolC6t40101H, BolC6t40117H, BolC6t40124H, BolC6t40148H, BolC6t40157H, BolC6t40169H, BolC6t40182H,
BolC6t40214H, BolC6t40265H, BolC6t40343H, BolC6t40346H, BolC6t40347H, BolC6t40348H, BolC6t40356H, BolC6t40362H, BolC6t40370H, BolC6t40383H, BolC6t40411H, BolC6t40414H, BolC6t40430H, BolC6t40431H, BolC6t40445H, BolC7t40605H, BolC7t40635H, BolC7t40683H, BolC7t40810H, BolC7t40812H, BolC7t40965H, BolC7t40978H, BolC7t41015H, BolC7t41053H, BolC7t41073H,
BolC7t41097H, BolC7t41169H, BolC7t41232H, BolC7t41261H, BolC7t41287H, BolC7t41330H, BolC7t41401H, BolC7t41515H, BolC7t41516H, BolC7t41527H, BolC7t41758H, BolC7t41810H, BolC7t41816H, BolC7t41894H, BolC7t42018H, BolC7t42225H, BolC7t42313H, BolC7t42355H, BolC7t42356H, BolC7t42391H, BolC7t42504H, BolC7t42508H, BolC7t42596H, BolC7t42597H, BolC7t42627H,
BolC7t42637H, BolC7t42722H, BolC7t42755H, BolC7t42833H, BolC7t42927H, BolC7t42954H, BolC7t43079H, BolC7t43086H, BolC7t43115H, BolC7t43120H, BolC7t43121H, BolC7t43133H, BolC7t43244H, BolC7t43368H, BolC7t43471H, BolC7t43552H, BolC7t43654H, BolC7t43662H, BolC7t43701H, BolC7t43801H, BolC7t43825H, BolC7t43864H, BolC7t43886H, BolC7t43888H, BolC7t43889H,
BolC7t44079H, BolC7t44081H, BolC7t44082H, BolC7t44090H, BolC7t44135H, BolC7t44232H, BolC7t44239H, BolC7t44240H, BolC7t44310H, BolC7t44377H, BolC7t44379H, BolC7t44484H, BolC7t44494H, BolC7t44561H, BolC7t44569H, BolC7t44590H, BolC7t44597H, BolC7t44621H, BolC7t44707H, BolC7t44709H, BolC7t44710H, BolC7t44716H, BolC7t44770H, BolC7t44771H, BolC7t44772H,
BolC7t44805H, BolC7t44863H, BolC7t44874H, BolC7t44920H, BolC7t44952H, BolC7t45045H, BolC7t45179H, BolC7t45181H, BolC7t45195H, BolC7t45278H, BolC7t45316H, BolC7t45332H, BolC7t45362H, BolC7t45393H, BolC7t45458H, BolC7t45501H, BolC7t45540H, BolC7t45554H, BolC7t45556H, BolC7t45557H, BolC7t45561H, BolC7t45565H, BolC7t45566H, BolC7t45609H, BolC7t45631H,
BolC7t45641H, BolC7t45642H, BolC7t45680H, BolC7t45712H, BolC7t45715H, BolC7t45727H, BolC7t45729H, BolC7t45799H, BolC7t45831H, BolC7t45860H, BolC7t45882H, BolC7t45908H, BolC7t45934H, BolC7t46055H, BolC7t46056H, BolC7t46150H, BolC7t46248H, BolC7t46368H, BolC7t46371H, BolC7t46473H, BolC7t46477H, BolC7t46528H, BolC7t46536H, BolC7t46606H, BolC7t46793H,
BolC8t46817H, BolC8t47067H, BolC8t47070H, BolC8t47097H, BolC8t47161H, BolC8t47237H, BolC8t47253H, BolC8t47323H, BolC8t47399H, BolC8t47491H, BolC8t47494H, BolC8t47499H, BolC8t47560H, BolC8t47570H, BolC8t47582H, BolC8t47596H, BolC8t47642H, BolC8t47850H, BolC8t47911H, BolC8t48061H, BolC8t48065H, BolC8t48152H, BolC8t48166H, BolC8t48200H, BolC8t48361H,
BolC8t48383H, BolC8t48457H, BolC8t48464H, BolC8t48501H, BolC8t48545H, BolC8t48549H, BolC8t48595H, BolC8t48605H, BolC8t48628H, BolC8t48725H, BolC8t48736H, BolC8t48759H, BolC8t48773H, BolC8t48813H, BolC8t48876H, BolC8t48877H, BolC8t49115H, BolC8t49152H, BolC8t49174H, BolC8t49181H, BolC8t49202H, BolC8t49203H, BolC8t49297H, BolC8t49329H, BolC8t49351H,
BolC8t49371H, BolC8t49372H, BolC8t49527H, BolC8t49608H, BolC8t49669H, BolC8t49671H, BolC8t49688H, BolC8t49691H, BolC8t49697H, BolC8t49723H, BolC8t49754H, BolC8t49799H, BolC8t49810H, BolC8t50002H, BolC8t50050H, BolC8t50288H, BolC8t50325H, BolC8t50503H, BolC8t50519H, BolC8t50537H, BolC8t50569H, BolC8t50575H, BolC8t50596H, BolC8t50608H, BolC8t50721H,
BolC8t50728H, BolC8t50765H, BolC8t50771H, BolC8t50774H, BolC8t50806H, BolC8t50957H, BolC8t51041H, BolC8t51233H, BolC8t51266H, BolC8t51404H, BolC8t51420H, BolC8t51432H, BolC8t51434H, BolC8t51516H, BolC8t51576H, BolC8t51582H, BolC8t51629H, BolC8t51723H, BolC8t51744H, BolC8t51749H, BolC8t51811H, BolC8t51819H, BolC8t51846H, BolC8t51904H, BolC8t51917H,
BolC8t51954H, BolC8t51998H, BolC8t52059H, BolC8t52111H, BolC8t52131H, BolC8t52151H, BolC8t52158H, BolC8t52159H, BolC8t52237H, BolC8t52240H, BolC8t52308H, BolC8t52342H, BolC8t52346H, BolC8t52368H, BolC8t52379H, BolC8t52450H, BolC8t52451H, BolC8t52454H, BolC8t52458H, BolC8t52460H, BolC8t52485H, BolC8t52501H, BolC8t52502H, BolC8t52503H, BolC8t52544H,
BolC8t52545H, BolC8t52547H, BolC8t52548H, BolC8t52595H, BolC8t52616H, BolC8t52623H, BolC8t52854H, BolC8t52858H, BolC8t52901H, BolC9t52938H, BolC9t52966H, BolC9t52969H, BolC9t53015H, BolC9t53044H, BolC9t53095H, BolC9t53147H, BolC9t53183H, BolC9t53249H, BolC9t53266H, BolC9t53275H, BolC9t53305H, BolC9t53347H, BolC9t53371H, BolC9t53372H, BolC9t53431H,
BolC9t53435H, BolC9t53485H, BolC9t53507H, BolC9t53566H, BolC9t53576H, BolC9t53604H, BolC9t53666H, BolC9t53672H, BolC9t53791H, BolC9t53794H, BolC9t53799H, BolC9t53804H, BolC9t53807H, BolC9t53883H, BolC9t53909H, BolC9t53935H, BolC9t53949H, BolC9t54080H, BolC9t54104H, BolC9t54130H, BolC9t54158H, BolC9t54196H, BolC9t54200H, BolC9t54209H, BolC9t54211H,
BolC9t54233H, BolC9t54302H, BolC9t54452H, BolC9t54496H, BolC9t54603H, BolC9t54636H, BolC9t54655H, BolC9t54703H, BolC9t54806H, BolC9t54925H, BolC9t54933H, BolC9t54998H, BolC9t55119H, BolC9t55144H, BolC9t55145H, BolC9t55201H, BolC9t55209H, BolC9t55281H, BolC9t55354H, BolC9t55401H, BolC9t55444H, BolC9t55475H, BolC9t55476H, BolC9t55477H, BolC9t55480H,
BolC9t55483H, BolC9t55487H, BolC9t55489H, BolC9t55490H, BolC9t55530H, BolC9t55531H, BolC9t55620H, BolC9t55643H, BolC9t55644H, BolC9t55648H, BolC9t55690H, BolC9t55691H, BolC9t55692H, BolC9t55753H, BolC9t55848H, BolC9t55917H, BolC9t55920H, BolC9t55921H, BolC9t55970H, BolC9t55971H, BolC9t55989H, BolC9t55993H, BolC9t56102H, BolC9t56104H, BolC9t56105H,
BolC9t56144H, BolC9t56150H, BolC9t56209H, BolC9t56214H, BolC9t56267H, BolC9t56287H, BolC9t56308H, BolC9t56380H, BolC9t56382H, BolC9t56421H, BolC9t56442H, BolC9t56484H, BolC9t56487H, BolC9t56615H, BolC9t56625H, BolC9t56654H, BolC9t56655H, BolC9t56711H, BolC9t56763H, BolC9t56820H, BolC9t56850H, BolC9t57054H, BolC9t57055H, BolC9t57221H, BolC9t57230H,
BolC9t57242H, BolC9t57243H, BolC9t57400H, BolC9t57411H, BolC9t57479H, BolC9t57649H, BolC9t57724H, BolC9t57868H, BolC9t57890H, BolC9t57979H, BolC9t57992H, BolC9t58089H, BolC9t58164H, BolC9t58226H, BolC9t58229H, BolC9t58387H, BolC9t58476H, BolC9t58509H, BolC9t58513H, BolC9t58520H, BolC9t58605H, BolC9t58633H, BolC9t58767H, BolC9t58768H, BolC9t58785H,
BolC9t58792H, BolC9t58801H, BolC9t58816H, BolC9t58895H, BolC9t58927H, BolC9t59003H, BolC9t59046H, BolC9t59053H, BolC9t59058H, BolC9t59094H, BolC9t59101H, BolC9t59105H, BolC9t59106H, BolC9t59136H, BolC9t59144H, BolC9t59172H, BolC9t59173H, BolC9t59180H, BolC9t59187H, BolC9t59189H, BolC9t59199H, BolC9t59204H, BolC9t59231H, BolC9t59268H, BolC9t59318H,
BolC9t59331H, BolC9t59353H, BolC9t59388H, BolC9t59470H, BolC9t59472H, BolC9t59494H, BolC9t59567H, BolC9t59662H, BolC9t59692H, BolC9t59715H, BolC9t59824H, BolC9t59865H, BolC9t59882H, BolC9t60009H, BolC9t60167H, BolC9t60188H, BolC9t60192H, BolC9t60198H, BolSC120t60217H, BolSC21t60236H, BolSC21t60288H, BolSC81t61258H

Solute transport > channels (295):
BolC1t00218H, BolC1t00293H, BolC1t00351H, BolC1t00368H, BolC1t00626H, BolC1t00645H, BolC1t00684H, BolC1t00853H, BolC1t01045H, BolC1t01171H, BolC1t01189H, BolC1t01270H, BolC1t01581H, BolC1t01594H, BolC1t02390H, BolC1t02465H, BolC1t02694H, BolC1t03012H, BolC1t03237H, BolC1t03509H, BolC1t03543H, BolC1t03584H, BolC1t03586H, BolC1t03887H, BolC1t04413H,
BolC1t04537H, BolC1t04596H, BolC1t04615H, BolC1t04617H, BolC1t04619H, BolC1t04772H, BolC1t05299H, BolC1t05762H, BolC1t05765H, BolC2t06363H, BolC2t06364H, BolC2t06449H, BolC2t06504H, BolC2t06960H, BolC2t06962H, BolC2t07242H, BolC2t07365H, BolC2t07366H, BolC2t07367H, BolC2t07492H, BolC2t07834H, BolC2t08008H, BolC2t08233H, BolC2t09127H, BolC2t09693H,
BolC2t09711H, BolC2t09805H, BolC2t09858H, BolC2t10272H, BolC2t10397H, BolC2t10456H, BolC2t10799H, BolC2t10959H, BolC2t11388H, BolC2t11709H, BolC2t11710H, BolC2t11711H, BolC2t12118H, BolC2t12121H, BolC2t12412H, BolC2t12545H, BolC3t13131H, BolC3t13133H, BolC3t13137H, BolC3t13579H, BolC3t13580H, BolC3t13642H, BolC3t13740H, BolC3t13834H, BolC3t13835H,
BolC3t14057H, BolC3t14502H, BolC3t14770H, BolC3t14800H, BolC3t14801H, BolC3t14975H, BolC3t15382H, BolC3t15602H, BolC3t15813H, BolC3t15932H, BolC3t15980H, BolC3t16036H, BolC3t16085H, BolC3t16148H, BolC3t16155H, BolC3t16195H, BolC3t16244H, BolC3t16299H, BolC3t16990H, BolC3t17096H, BolC3t17189H, BolC3t17193H, BolC3t17465H, BolC3t17619H, BolC3t18052H,
BolC3t18431H, BolC3t19391H, BolC3t19449H, BolC3t19589H, BolC3t19880H, BolC3t19926H, BolC3t20354H, BolC3t20371H, BolC3t20683H, BolC3t20704H, BolC3t20773H, BolC3t20774H, BolC3t20777H, BolC3t20806H, BolC3t21471H, BolC4t21803H, BolC4t21927H, BolC4t22307H, BolC4t22550H, BolC4t22601H, BolC4t22676H, BolC4t22677H, BolC4t23043H, BolC4t23045H, BolC4t23277H,
BolC4t23704H, BolC4t23828H, BolC4t24097H, BolC4t24125H, BolC4t24198H, BolC4t24254H, BolC4t24363H, BolC4t24368H, BolC4t24688H, BolC4t24986H, BolC4t25243H, BolC4t25860H, BolC4t26050H, BolC4t26540H, BolC4t26541H, BolC4t26872H, BolC4t26910H, BolC4t26972H, BolC4t26982H, BolC4t26983H, BolC4t26984H, BolC4t26996H, BolC4t27052H, BolC4t27095H, BolC4t27104H,
BolC4t27187H, BolC4t27350H, BolC4t27352H, BolC4t27353H, BolC4t27660H, BolC4t28041H, BolC4t28157H, BolC4t28415H, BolC4t28499H, BolC4t28689H, BolC4t28694H, BolC4t28786H, BolC5t28832H, BolC5t29122H, BolC5t29416H, BolC5t29514H, BolC5t29814H, BolC5t29868H, BolC5t30151H, BolC5t30152H, BolC5t30285H, BolC5t30321H, BolC5t30370H, BolC5t31227H, BolC5t31663H,
BolC5t32671H, BolC5t32684H, BolC5t33244H, BolC5t33378H, BolC5t33603H, BolC5t33605H, BolC5t33606H, BolC5t33778H, BolC5t34287H, BolC5t34774H, BolC5t35059H, BolC5t35116H, BolC6t35831H, BolC6t36001H, BolC6t36925H, BolC6t36982H, BolC6t36983H, BolC6t37305H, BolC6t37381H, BolC6t37423H, BolC6t37556H, BolC6t37668H, BolC6t37678H, BolC6t38539H, BolC6t38551H,
BolC6t39385H, BolC6t39764H, BolC6t39772H, BolC6t40011H, BolC6t40270H, BolC6t40377H, BolC6t40390H, BolC7t40984H, BolC7t41017H, BolC7t41069H, BolC7t41312H, BolC7t41481H, BolC7t41679H, BolC7t43048H, BolC7t43496H, BolC7t43532H, BolC7t43651H, BolC7t43914H, BolC7t44077H, BolC7t44435H, BolC7t44899H, BolC7t45439H, BolC7t45454H, BolC7t45513H, BolC7t45766H,
BolC7t46063H, BolC7t46116H, BolC7t46259H, BolC7t46329H, BolC7t46331H, BolC7t46374H, BolC7t46519H, BolC7t46568H, BolC7t46618H, BolC7t46621H, BolC8t47650H, BolC8t47775H, BolC8t48014H, BolC8t48281H, BolC8t48541H, BolC8t48730H, BolC8t48826H, BolC8t48828H, BolC8t48929H, BolC8t48970H, BolC8t49931H, BolC8t50287H, BolC8t50479H, BolC8t50578H, BolC8t50605H,
BolC8t51016H, BolC8t51203H, BolC8t51210H, BolC8t51423H, BolC8t51487H, BolC8t51535H, BolC8t51542H, BolC8t51609H, BolC8t51889H, BolC8t51910H, BolC8t52724H, BolC9t52971H, BolC9t53033H, BolC9t53046H, BolC9t53070H, BolC9t53217H, BolC9t53405H, BolC9t53406H, BolC9t53658H, BolC9t53892H, BolC9t54063H, BolC9t54252H, BolC9t54891H, BolC9t54903H, BolC9t54910H,
BolC9t55710H, BolC9t55724H, BolC9t57325H, BolC9t57513H, BolC9t58008H, BolC9t58012H, BolC9t58212H, BolC9t58255H, BolC9t58421H, BolC9t58531H, BolC9t58532H, BolC9t58708H, BolC9t59010H, BolC9t59071H, BolC9t59309H, BolC9t59458H, BolC9t60017H, BolSC55t61233H, BolSC66t61253H, BolSC81t61261H

Solute transport > porins (26):
BolC9t53981H, BolC1t05948H, BolC9t57784H, BolC6t40085H, BolC9t54244H, BolC2t06679H, BolC5t35130H, BolC2t12506H, BolC4t25002H, BolC2t10916H, BolC9t59047H, BolC7t45177H, BolC8t50951H, BolC4t22549H, BolC9t57255H, BolC6t40398H, BolC2t10405H, BolC3t18220H, BolC3t18121H, BolC5t30639H, BolC3t16233H, BolC4t24014H, BolC4t23203H, BolC3t15281H, BolC6t38332H,
BolC7t45079H
